Pyruvate fermentation to lactate in Longilinea arvoryzae

Class: Fermentation. Proteins placed by automatic annotation (unreviewed entries).

Sub-pathway: (S)-lactate from pyruvate
Step 1 of 1: L-lactate dehydrogenase (EC 1.1.1.27). Genes: ldh (LARV_02945, A0A0S7BMD3)
  (S)-lactate + NAD(+) = pyruvate + NADH + H(+) [RHEA:23444]
